A KEGG organism pathway
Organism: Nocardia yunnanensis (Prokaryotes > Bacteria > Actinomycetota > Nocardia)
The steps and any description are KEGG's general ones. This genome's genes are matched to them by orthology.

Reaction sequence 1
Step 1: Propanoyl-CoA => (S)-Methylmalonyl-CoA. ATP + Propanoyl-CoA + HCO3- <=> ADP + Orthophosphate + (S)-Methylmalonyl-CoA (R01859, EC 6.4.1.3). Catalysed by acetyl-CoA/propionyl-CoA/long-chain acyl-CoA carboxylase, biotin carboxylase, biotin carboxyl carrier protein: D7D52_15435; acetyl-CoA/propionyl-CoA carboxylase carboxyl transferase subunit: D7D52_35275; propionyl-CoA/long-chain acyl-CoA carboxylase carboxyl transferase subunit: D7D52_15460; acyl-CoA carboxylase epsilon subunit: D7D52_15455.
Step 2: (S)-Methylmalonyl-CoA <=> (R)-Methylmalonyl-CoA. (R)-Methylmalonyl-CoA <=> (S)-Methylmalonyl-CoA (R02765, EC 5.1.99.1). Catalysed by methylmalonyl-CoA/ethylmalonyl-CoA epimerase: mce (D7D52_11270).
Step 3: (R)-Methylmalonyl-CoA <=> Succinyl-CoA (R00833, EC 5.4.99.2). Catalysed by methylmalonyl-CoA mutase: D7D52_17800, D7D52_17805.

Reaction sequence 2 (genes listed for only part of it)
Step 1: L-Leucine <=> 4-Methyl-2-oxopentanoate. L-Leucine + 2-Oxoglutarate <=> 4-Methyl-2-oxopentanoate + L-Glutamate (R01090, EC 2.6.1.42). Catalysed by branched-chain amino acid aminotransferase: D7D52_18500.
Step 2: 4-Methyl-2-oxopentanoate + Enzyme N6-(lipoyl)lysine => [Dihydrolipoyllysine-residue (2-methylpropanoyl)transferase] S-(3-methylbutanoyl)dihydrolipoyllysine. 4-Methyl-2-oxopentanoate + Thiamin diphosphate <=> 3-Methyl-1-hydroxybutyl-ThPP + CO2 (R07601, EC 1.2.4.4). Catalysed by 2-oxoisovalerate dehydrogenase E1 component subunit alpha: pdhA (D7D52_15240); 2-oxoisovalerate dehydrogenase E1 component subunit beta: D7D52_15245; 2-oxoisovalerate dehydrogenase E1 component: D7D52_12145. Then: 3-Methyl-1-hydroxybutyl-ThPP + Enzyme N6-(lipoyl)lysine <=> [Dihydrolipoyllysine-residue (2-methylpropanoyl)transferase] S-(3-methylbutanoyl)dihydrolipoyllysine + Thiamin diphosphate (R07602, EC 1.2.4.4). Catalysed by 2-oxoisovalerate dehydrogenase E1 component subunit alpha: pdhA; 2-oxoisovalerate dehydrogenase E1 component subunit beta: D7D52_15245; 2-oxoisovalerate dehydrogenase E1 component: D7D52_12145.
Step 3: [Dihydrolipoyllysine-residue (2-methylpropanoyl)transferase] S-(3-methylbutanoyl)dihydrolipoyllysine => 3-Methylbutanoyl-CoA + Enzyme N6-(dihydrolipoyl)lysine. 3-Methylbutanoyl-CoA + Enzyme N6-(dihydrolipoyl)lysine <=> CoA + [Dihydrolipoyllysine-residue (2-methylpropanoyl)transferase] S-(3-methylbutanoyl)dihydrolipoyllysine (R04097, EC 2.3.1.168). Catalysed by 2-oxoisovalerate dehydrogenase E2 component (dihydrolipoyl transacylase): D7D52_15250.
Step 4: Enzyme N6-(dihydrolipoyl)lysine => Enzyme N6-(lipoyl)lysine. Enzyme N6-(dihydrolipoyl)lysine + NAD+ <=> Enzyme N6-(lipoyl)lysine + NADH + H+ (R07618, EC 1.8.1.4). Catalysed by dihydrolipoyl dehydrogenase: lpdA (D7D52_05840), lpdA (D7D52_32965).
Step 5: From the product of step 3: 3-Methylbutanoyl-CoA => 3-Methylcrotonyl-CoA. 3-Methylbutanoyl-CoA + FAD <=> 3-Methylcrotonyl-CoA + FADH2 (R04095, EC 1.3.8.7). Catalysed by acyl-CoA dehydrogenase: D7D52_04240, D7D52_07925, D7D52_08180, D7D52_14590, D7D52_17580, D7D52_26090, D7D52_29175, D7D52_29305, D7D52_30285, D7D52_31090, D7D52_32180.
Step 6: 3-Methylcrotonyl-CoA => 3-Methylglutaconyl-CoA. ATP + 3-Methylcrotonyl-CoA + HCO3- <=> ADP + Orthophosphate + 3-Methylglutaconyl-CoA (R04138, EC 6.4.1.4). Catalysed by 3-methylcrotonyl-CoA carboxylase alpha subunit: D7D52_07130; 3-methylcrotonyl-CoA carboxylase beta subunit: D7D52_07125.
Step 7: 3-Methylglutaconyl-CoA <=> (S)-3-Hydroxy-3-methylglutaryl-CoA. Reaction R02085. No gene is listed for this step.
Step 8: (S)-3-Hydroxy-3-methylglutaryl-CoA => Acetoacetate. (S)-3-Hydroxy-3-methylglutaryl-CoA <=> Acetyl-CoA + Acetoacetate (R01360, EC 4.1.3.4). Catalysed by hydroxymethylglutaryl-CoA lyase: D7D52_00855, D7D52_28010.

Further reactions
3-Methyl-2-oxobutanoic acid + Thiamin diphosphate => 2-Methyl-1-hydroxypropyl-ThPP. 3-Methyl-2-oxobutanoic acid + Thiamin diphosphate <=> 2-Methyl-1-hydroxypropyl-ThPP + CO2 (R07599, EC 1.2.4.4). Catalysed by 2-oxoisovalerate dehydrogenase E1 component subunit alpha: pdhA; 2-oxoisovalerate dehydrogenase E1 component subunit beta: D7D52_15245; 2-oxoisovalerate dehydrogenase E1 component: D7D52_12145.
2-Methyl-1-hydroxypropyl-ThPP + Enzyme N6-(lipoyl)lysine <=> [Dihydrolipoyllysine-residue (2-methylpropanoyl)transferase] S-(2-methylpropanoyl)dihydrolipoyllysine + Thiamin diphosphate (R07600, EC 1.2.4.4). Catalysed by 2-oxoisovalerate dehydrogenase E1 component subunit alpha: pdhA; 2-oxoisovalerate dehydrogenase E1 component subunit beta: D7D52_15245; 2-oxoisovalerate dehydrogenase E1 component: D7D52_12145.
(S)-3-Methyl-2-oxopentanoic acid + Thiamin diphosphate => 2-Methyl-1-hydroxybutyl-ThPP. (S)-3-Methyl-2-oxopentanoic acid + Thiamin diphosphate <=> 2-Methyl-1-hydroxybutyl-ThPP + CO2 (R07603, EC 1.2.4.4). Catalysed by 2-oxoisovalerate dehydrogenase E1 component subunit alpha: pdhA; 2-oxoisovalerate dehydrogenase E1 component subunit beta: D7D52_15245; 2-oxoisovalerate dehydrogenase E1 component: D7D52_12145.
Enzyme N6-(lipoyl)lysine + 2-Methyl-1-hydroxybutyl-ThPP => [Dihydrolipoyllysine-residue (2-methylpropanoyl)transferase] S-(2-methylbutanoyl)dihydrolipoyllysine + Thiamin diphosphate. 2-Methyl-1-hydroxybutyl-ThPP + Enzyme N6-(lipoyl)lysine <=> [Dihydrolipoyllysine-residue (2-methylpropanoyl)transferase] S-(2-methylbutanoyl)dihydrolipoyllysine + Thiamin diphosphate (R07604, EC 1.2.4.4). Catalysed by 2-oxoisovalerate dehydrogenase E1 component subunit alpha: pdhA; 2-oxoisovalerate dehydrogenase E1 component subunit beta: D7D52_15245; 2-oxoisovalerate dehydrogenase E1 component: D7D52_12145.
[Dihydrolipoyllysine-residue (2-methylpropanoyl)transferase] S-(2-methylbutanoyl)dihydrolipoyllysine => (S)-2-Methylbutanoyl-CoA + Enzyme N6-(dihydrolipoyl)lysine. (S)-2-Methylbutanoyl-CoA + Enzyme N6-(dihydrolipoyl)lysine <=> CoA + [Dihydrolipoyllysine-residue (2-methylpropanoyl)transferase] S-(2-methylbutanoyl)dihydrolipoyllysine (R03174, EC 2.3.1.168). Catalysed by 2-oxoisovalerate dehydrogenase E2 component (dihydrolipoyl transacylase): D7D52_15250.
(S)-2-Methylbutanoyl-CoA => 2-Methylbut-2-enoyl-CoA. (S)-2-Methylbutanoyl-CoA + Acceptor <=> 2-Methylbut-2-enoyl-CoA + Reduced acceptor (R03172, EC 1.3.8.5, 1.3.8.7). Catalysed by acyl-CoA dehydrogenase: D7D52_04240, D7D52_07925, D7D52_08180, D7D52_14590, D7D52_17580, D7D52_26090, D7D52_29175, D7D52_29305, D7D52_30285, D7D52_31090, D7D52_32180; short-chain 2-methylacyl-CoA dehydrogenase: D7D52_07135.
2-Methylbut-2-enoyl-CoA => (2S,3S)-3-Hydroxy-2-methylbutanoyl-CoA. (2S,3S)-3-Hydroxy-2-methylbutanoyl-CoA <=> 2-Methylbut-2-enoyl-CoA + H2O (R04204, EC 4.2.1.17). Catalysed by enoyl-CoA hydratase: D7D52_07085, D7D52_09075, D7D52_15130, D7D52_22990; 3-hydroxyacyl-CoA dehydrogenase / enoyl-CoA hydratase / 3-hydroxybutyryl-CoA epimerase: D7D52_28980.
(2S,3S)-3-Hydroxy-2-methylbutanoyl-CoA <=> 2-Methylacetoacetyl-CoA. (2S,3S)-3-Hydroxy-2-methylbutanoyl-CoA + NAD+ <=> 2-Methylacetoacetyl-CoA + NADH + H+ (R04203, EC 1.1.1.35). Catalysed by 3-hydroxyacyl-CoA dehydrogenase / enoyl-CoA hydratase / 3-hydroxybutyryl-CoA epimerase: D7D52_28980.
2-Methylacetoacetyl-CoA => Propanoyl-CoA + Acetyl-CoA. Propanoyl-CoA + Acetyl-CoA <=> CoA + 2-Methylacetoacetyl-CoA (R00927, EC 2.3.1.16). Catalysed by acetyl-CoA acyltransferase: D7D52_00605, D7D52_04605, D7D52_04680, D7D52_12220, D7D52_15785, D7D52_21845, D7D52_24385.
Acetyl-CoA <=> Acetoacetyl-CoA. 2 Acetyl-CoA <=> CoA + Acetoacetyl-CoA (R00238, EC 2.3.1.16, 2.3.1.9). Catalysed by acetyl-CoA C-acetyltransferase: D7D52_04605, D7D52_04680, D7D52_01925, D7D52_04695, D7D52_11265, D7D52_12725, D7D52_20020, D7D52_21470, D7D52_28975, D7D52_33380, D7D52_33390; acetyl-CoA acyltransferase: D7D52_00605, D7D52_04605, D7D52_04680, D7D52_12220, D7D52_15785, D7D52_21845, D7D52_24385.
[Dihydrolipoyllysine-residue (2-methylpropanoyl)transferase] S-(2-methylpropanoyl)dihydrolipoyllysine => 2-Methylpropanoyl-CoA + Enzyme N6-(dihydrolipoyl)lysine. 2-Methylpropanoyl-CoA + Enzyme N6-(dihydrolipoyl)lysine <=> CoA + [Dihydrolipoyllysine-residue (2-methylpropanoyl)transferase] S-(2-methylpropanoyl)dihydrolipoyllysine (R02662, EC 2.3.1.168). Catalysed by 2-oxoisovalerate dehydrogenase E2 component (dihydrolipoyl transacylase): D7D52_15250.
2-Methylpropanoyl-CoA => 2-Methylprop-2-enoyl-CoA. 2-Methylpropanoyl-CoA + Acceptor <=> 2-Methylprop-2-enoyl-CoA + Reduced acceptor (R02661, EC 1.3.8.5, 1.3.8.7). Catalysed by acyl-CoA dehydrogenase: D7D52_04240, D7D52_07925, D7D52_08180, D7D52_14590, D7D52_17580, D7D52_26090, D7D52_29175, D7D52_29305, D7D52_30285, D7D52_31090, D7D52_32180; short-chain 2-methylacyl-CoA dehydrogenase: D7D52_07135.
2-Methylprop-2-enoyl-CoA => (S)-3-Hydroxyisobutyryl-CoA. 2-Methylprop-2-enoyl-CoA + H2O <=> (S)-3-Hydroxyisobutyryl-CoA (R04224, EC 4.2.1.17). Catalysed by enoyl-CoA hydratase: D7D52_07085, D7D52_09075, D7D52_15130, D7D52_22990; 3-hydroxyacyl-CoA dehydrogenase / enoyl-CoA hydratase / 3-hydroxybutyryl-CoA epimerase: D7D52_28980.
(S)-3-Hydroxyisobutyrate <=> (S)-Methylmalonate semialdehyde. (S)-3-Hydroxyisobutyrate + NAD+ <=> (S)-Methylmalonate semialdehyde + NADH + H+ (R05066, EC 1.1.1.31). Catalysed by 3-hydroxyisobutyrate dehydrogenase: mmsB (D7D52_15135).
(S)-Methylmalonate semialdehyde => Methylmalonate. (S)-Methylmalonate semialdehyde + NAD+ + H2O <=> Methylmalonate + NADH + H+ (R03869, EC 1.2.1.3). Catalysed by aldehyde dehydrogenase (NAD+): D7D52_03635, D7D52_21545.
3-Methylcrotonyl-CoA <=> 3-Hydroxyisovaleryl-CoA. 3-Hydroxyisovaleryl-CoA <=> 3-Methylcrotonyl-CoA + H2O (R04137, EC 4.2.1.17). Catalysed by enoyl-CoA hydratase: D7D52_07085, D7D52_09075, D7D52_15130, D7D52_22990; 3-hydroxyacyl-CoA dehydrogenase / enoyl-CoA hydratase / 3-hydroxybutyryl-CoA epimerase: D7D52_28980.
Acetoacetate => Acetoacetyl-CoA. ATP + Acetoacetate + CoA <=> AMP + Diphosphate + Acetoacetyl-CoA (R01357, EC 6.2.1.16). Catalysed by acetoacetyl-CoA synthetase: D7D52_07150, D7D52_21080.
L-Valine <=> 3-Methyl-2-oxobutanoic acid. L-Valine + 2-Oxoglutarate <=> 3-Methyl-2-oxobutanoic acid + L-Glutamate (R01214, EC 2.6.1.42). Catalysed by branched-chain amino acid aminotransferase: D7D52_18500.
L-Valine <=> 3-Methyl-2-oxobutanoic acid. L-Valine + H2O + NAD+ <=> 3-Methyl-2-oxobutanoic acid + Ammonia + NADH + H+ (R01434, EC 1.4.1.23). Catalysed by valine dehydrogenase (NAD+): D7D52_30680.
2-Methyl-3-oxopropanoate => Propanoyl-CoA. 2-Methyl-3-oxopropanoate + CoA + NAD+ <=> Propanoyl-CoA + CO2 + NADH + H+ (R00922, EC 1.2.1.27). Catalysed by malonate-semialdehyde dehydrogenase (acetylating) / methylmalonate-semialdehyde dehydrogenase: D7D52_15150, D7D52_29830.
L-Isoleucine <=> (S)-3-Methyl-2-oxopentanoic acid. L-Isoleucine + 2-Oxoglutarate <=> (S)-3-Methyl-2-oxopentanoic acid + L-Glutamate (R02199, EC 2.6.1.42). Catalysed by branched-chain amino acid aminotransferase: D7D52_18500.
L-3-Aminoisobutanoate <=> (S)-Methylmalonate semialdehyde. L-3-Aminoisobutanoate + 2-Oxoglutarate <=> (S)-Methylmalonate semialdehyde + L-Glutamate (R04188, EC 2.6.1.22). Catalysed by 4-aminobutyrate aminotransferase / (S)-3-amino-2-methylpropionate transaminase / 5-aminovalerate transaminase: gabT (D7D52_35700).

Name of this pathway: Valine, leucine and isoleucine degradation - Nocardia yunnanensis
KEGG pathway nyu00280
Class: Metabolism > Amino acid metabolism

Modules complete in this genome
Propanoyl-CoA metabolism, propanoyl-CoA => succinyl-CoA (M00741)
